Sulfur metabolism - Alkalibacterium sp. f15
KEGG pathway alkf00920
Organism: Alkalibacterium sp. f15 (Prokaryotes > Bacteria > Bacilli > Alkalibacterium)
Projected from a reference pathway through KEGG orthologs, so not all of it need apply to this organism.
Only part of this genome's gene assignments is listed here.
Class: Metabolism > Energy metabolism

Sulfur is an essential element for life and the metabolism of organic sulfur compounds plays an important role in the global sulfur cycle. Sulfur occurs in various oxidation states ranging from +6 in sulfate to -2 in sulfide (H2S). Sulfate reduction can occur in both an energy consuming assimilatory pathway and an energy producing dissimilatory pathway. The assimilatory pathway, which is found in a wide range of organisms, produces reduced sulfur compounds for the biosynthesis of S-containing amino acids and does not lead to direct excretion of sulfide. In the dissimilatory pathway, which is restricted to obligatory anaerobic bacterial and archaeal lineages, sulfate (or sulfur) is the terminal electron acceptor of the respiratory chain producing large quantities of inorganic sulfide. Both pathways start from the activation of sulfate by reaction with ATP to form adenylyl sulfate (APS). In the assimilatory pathway APS is converted to 3'-phosphoadenylyl sulfate (PAPS) and then reduced to sulfite, and sulfite is further reduced to sulfide by the assimilatory sulfite reductase. In the dissimilatory pathway APS is directly reduced to sulfite, and sulfite is further reduced to sulfide by the dissimilatory sulfite reductase. The capacity for oxidation of sulfur is quite widespread among bacteria and archaea, comprising phototrophs and chemolithoautotrophs. The SOX (sulfur-oxidation) system is a well-known sulfur oxidation pathway and is found in both photosynthetic and non-photosynthetic sulfur-oxidizing bacteria. Green sulfur bacteria and purple sulfur bacteria carry out anoxygenic photosynthesis with reduced sulfur compounds such as sulfide and elemental sulfur, as well as thiosulfate (in some species with the SOX system), as the electron donor for photoautotrophic growth. In some chemolithoautotrophic sulfur oxidizers (such as Thiobacillus denitrificans), it has been suggested that dissimilatory sulfur reduction enzymes operate in the reverse direction, forming a sulfur oxidation pathway from sulfite to APS and then to sulfate.

## Cysteine biosynthesis, serine => cysteine (module M00021, complete in this genome)
(1) L-Serine => O-Acetyl-L-serine. L-Serine + Acetyl-CoA <=> O-Acetyl-L-serine + CoA (R00586, EC 2.3.1.30). Catalysed by serine O-acetyltransferase: epsC (ACO1PF_04060).
(2) O-Acetyl-L-serine + Hydrogen sulfide => L-Cysteine. O-Acetyl-L-serine + Hydrogen sulfide <=> L-Cysteine + Acetate (R00897, EC 2.5.1.47). Catalysed by cysteine synthase: cysK (ACO1PF_05275).

## Other genes on the map
* ACO1PF_09085: ABC transporter permease [K15552]

## Modules complete in this genome
* Cysteine biosynthesis, serine => cysteine (M00021)
